Organism: Zea mays P39
Source: MaizeGDB_E2P2_P39 E2P2 pathway table (computationally predicted pathway/genome database)

Reaction steps:
1. UDP-α-D-glucose + (indol-3-yl)acetate => indole-3-acetyl-β-1-D-glucose + UDP (EC 2.4.1.121)
   enzyme: indole-3-acetate beta-glucosyltransferase, encoded by Zm00040ab057000
2. myo-inositol + indole-3-acetyl-β-1-D-glucose => indol-3-yl-acetyl-myo-inositol + β-D-glucopyranose (EC 2.3.1.72)
   no enzyme is linked to this step in the database
3. UDP-L-arabinose + indol-3-yl-acetyl-myo-inositol => UDP + indole-3-yl-acetyl-myo-inositol L-arabinoside (EC 2.4.2.34)
   no enzyme is linked to this step in the database
4. indol-3-yl-acetyl-myo-inositol + UDP-D-galactose => 5-O-(indol-3-ylacetyl-myo-inositol) D-galactoside + UDP (EC 2.4.1.156)
   no enzyme is linked to this step in the database
   follows step 2

Genes (1): Zm00040ab057000

The pathway described above is: indole-3-acetate inactivation IX

Identifier: PWY-1741
Synonyms: indole-3-acetic acid conjugate biosynthesis I; IAA conjugation I
Pathway class: Auxin Biosynthesis; Cyclitol Degradation
Expected taxonomic range: Embryophyta
Evidence in the reference record: computational

Summary (from the reference record of this pathway):
There are two types of IAA conjugates: ester and amide conjugates. The ester conjugates are formed with sugars or polyols through an oxygen bridge, whereas the amide conjugates are formed with amino acids or polypeptides through an amide bond. The content of conjugates varies among different plants. The majority of IAA conjugates in maize endosperm are ester conjugates, whereas Arabidopsis leaves contain mainly amide conjugates. IAA conjugates play important roles in IAA homeostasis. They could serve as either intermediates for further degradation, or storage forms for the free IAA. Both ester and amide conjugates have been reported converted back to free IAA by hydrolysis. The biosynthetic pathway of IAA conjugates was best studied in maize endosperm. The first reaction of the pathway, which is energetically unfavorable, is coupled with the next energetically favorable reaction to drive the pathway. Thus maize kernels contain small amounts conjugates of IAA and glucose. The IAA and myo-inositol conjugate can be further glycosylated as shown here.
